Pyridoxal 5'-phosphate biosynthesis in Bifidobacterium leontopitheci

Class: Cofactor biosynthesis. Proteins placed by automatic annotation (unreviewed entries).

Member: pyridoxal 5'-phosphate synthase (glutamine hydrolyzing) (EC 4.3.3.6). Genes: pdxS (F7D09_1079, A0A6I1GFG9)
  aldehydo-D-ribose 5-phosphate + D-glyceraldehyde 3-phosphate + L-glutamine = pyridoxal 5'-phosphate + L-glutamate + phosphate + 3 H2O + H(+) [RHEA:31507]
Member: pyridoxal 5'-phosphate synthase (glutamine hydrolyzing) (EC 4.3.3.6); glutaminase (EC 3.5.1.2). Genes: pdxT (F7D09_1078, A0A6I1GI78)
  aldehydo-D-ribose 5-phosphate + D-glyceraldehyde 3-phosphate + L-glutamine = pyridoxal 5'-phosphate + L-glutamate + phosphate + 3 H2O + H(+) [RHEA:31507]
  L-glutamine + H2O = L-glutamate + NH4(+) [RHEA:15889]
